Other glycan degradation - Rhizobium grahamii
KEGG pathway rgr00511
Organism: Rhizobium grahamii (Prokaryotes > Bacteria > Alphaproteobacteria > Rhizobium)
Derived from the reference map by orthology, which does not show that the pathway is active here.
Class: Metabolism > Glycan biosynthesis and metabolism

[Genes]
  FZ934_19995: beta-N-acetylhexosaminidase [K12373; EC 3.2.1.52]
  FZ934_24780: beta-N-acetylhexosaminidase [K12373; EC 3.2.1.52]
  FZ934_27645: alpha-mannosidase [K01191; EC 3.2.1.24]
  FZ934_08045: glycoside hydrolase family 2 protein [K01192; EC 3.2.1.25]
  FZ934_15695: glycoside hydrolase family 2 protein [K01192; EC 3.2.1.25]
